Organism: Ruminiclostridium cellulolyticum H10, genome GCF_000022065.1 (Clostridia); 7 of 12 orthologous groups of one pathway present.

- ModA, ABC-type molybdate transport system, periplasmic component (COG0725): CCEL_RS08080 (WP_015925068.1, 263 aa)
- MoaA, GTP 3',8-cyclase MoaA (COG2896; EC 4.1.99.22): CCEL_RS08100 (WP_015925072.1, 328 aa), CCEL_RS08130 (WP_015925078.1, 269 aa)
- MoaC, Molybdenum cofactor biosynthesis enzyme MoaC (COG0315; EC 4.6.1.17): CCEL_RS08095 (WP_041706955.1, 160 aa)
- MobA, Molybdopterin-guanine dinucleotide biosynthesis protein A (COG0746; EC 2.7.7.77): CCEL_RS08070 (WP_015925066.1, 188 aa)
- MobB, Molybdopterin-guanine dinucleotide biosynthesis adapter protein (COG1763): CCEL_RS08105 (WP_015925073.1, 168 aa)
- MoeA, Molybdopterin Mo-transferase (COG0303; EC 2.10.1.1): CCEL_RS08110 (WP_015925074.1, 402 aa)
- MoaB, Molybdopterin adenylyltransferase MoaB/MogA (COG0521; EC 2.7.7.75): CCEL_RS08085 (WP_015925069.1, 161 aa)
Not found in this genome: ModB (COG4149), ModC (COG4148), MoaE (COG0314), MoaD (COG1977), ThiF (COG0476)

Pathway or system: Molybdopterin biosynthesis.
